Lysine degradation in Neosartorya fischeri (strain ATCC 1020 / DSM 3700 / FGSC A1164 / NRRL 181)
Subsystem of Path2Models BMID000000141282, a genome-scale metabolic model of Neosartorya fischeri (strain ATCC 1020 / DSM 3700 / FGSC A1164 / NRRL 181). It holds 18 reactions and 23 genes.
The model assigns no subsystems; reactions are grouped by the KEGG pathway of their KEGG reaction, so a group may be only a fragment of its pathway. Arrows are two-way because the pipeline did not curate directions.

reaction | equation | compartment | EC | gene rule | PMID
MNXR1863_i: (S)-3-Hydroxybutanoyl-CoA hydro-lyase | H2O + crotonoyl-CoA(4-) <=> (S)-3-hydroxybutanoyl-CoA(4-) | intracellular | 4.2.1.-, 4.2.1.116, 4.2.1.17, 4.2.1.55 | echA [NFIA_086240] | -
MNXR2899_i: (S)-3-Hydroxybutanoyl-CoA:NAD+ oxidoreductase | H(+) + NADH(2-) + acetoacetyl-CoA(4-) <=> (S)-3-hydroxybutanoyl-CoA(4-) + NAD(+) | intracellular | 1.1.1.157, 1.1.1.211, 1.1.1.35 | NFIA_028960 | -
MNXR4761_i: N6-(L-1,3-Dicarboxypropyl)-L-lysine:NAD+ oxidoreductase (L-lysine-forming) | H2O + L-saccharopine + NAD(+) <=> H(+) + NADH(2-) + 2-oxoglutarate + L-lysinium(1+) | intracellular | 1.5.1.7 | lys1 [NFIA_065620] | -
MNXR30562_i: L-2-aminoadipate:2-oxoglutarate aminotransferase | 2-oxoglutarate + L-2-aminoadipate <=> 2-oxoadipate(2-) + L-glutamate | intracellular | 2.6.1.39 | NFIA_088830 | -
MNXR48472_i: 2-Oxoadipate:lipoamde 2-oxidoreductase(decarboxylating and acceptor-succinylating) | 2 H(+) + 2-oxoadipate(2-) + Enzyme N6-(lipoyl)lysine <=> CO(2) + [Dihydrolipoyllysine-residue succinyltransferase] S-glutaryldihydrolipoyllysine | intracellular | 1.2.4.2 | kgd1 [NFIA_104560] | -
MNXR15077_i: Glutaryl-CoA:dihydrolipoamide S-succinyltransferase | dihydrolipoylprotein + glutaryl-CoA(5-) <=> CoA + [Dihydrolipoyllysine-residue succinyltransferase] S-glutaryldihydrolipoyllysine | intracellular | 2.3.1.61 | NFIA_071820 | -
MNXR58248_i: Glutaryl-CoA:(acceptor) 2,3-oxidoreductase (decarboxylating) | CO(2) + crotonoyl-CoA(4-) + a reduced electron-transfer flavoprotein <=> Electron-transferring flavoprotein + glutaryl-CoA(5-) | intracellular | 1.3.8.6, 1.3.99.7 | NFIA_071210 | -
MNXR32358_i: N6-(L-1,3-Dicarboxypropyl)-L-lysine:NADP+ oxidoreductase | H2O + L-saccharopine + NADP(+) <=> H(+) + allysine zwitterion + NADPH + L-glutamate | intracellular | 1.5.1.10, 1.5.1.9 | lys9 [NFIA_105250] | -
MNXR321_i: L-2-Aminoadipate-6-semialdehyde:NAD+ 6-oxidoreductase | H2O + allysine zwitterion + NAD(+) <=> 2 H(+) + NADH(2-) + L-2-aminoadipate | intracellular | 1.2.1.-, 1.2.1.31 | aarA [NFIA_105160] | -
MNXR5503_i: L-2-Aminoadipate-6-semialdehyde:NADP+ 6-oxidoreductase | H2O + allysine zwitterion + NADP(+) <=> 2 H(+) + L-2-aminoadipate + NADPH | intracellular | 1.2.1.31 | aarA [NFIA_105160] | -
MNXR6959_i: 4-Trimethylammoniobutanal:NAD+ 1-oxidoreductase | H2O + NAD(+) + 4-trimethylammoniobutanal <=> 2 H(+) + NADH(2-) + 4-(trimethylammonio)butanoate | intracellular | 1.2.1.3, 1.2.1.47 | NFIA_032990 or NFIA_057120 or NFIA_113710 | -
MNXR32776_i: N6-(L-1,3-Dicarboxypropyl)-L-lysine:NAD+ oxidoreductase | H2O + L-saccharopine + NAD(+) <=> H(+) + NADH(2-) + allysine zwitterion + L-glutamate | intracellular | 1.5.1.9 | lys9 [NFIA_105250] | -
MNXR410_i: Butanoyl-CoA:(acceptor) 2,3-oxidoreductase | H(+) + NADH(2-) + crotonoyl-CoA(4-) <=> butanoyl-CoA + NAD(+) | intracellular | 1.3.1.44, 1.3.8.1, 1.3.99.2 | NFIA_027340 or NFIA_027790 or NFIA_036620 | -
MNXR4762_i: N6-(L-1,3-Dicarboxypropyl)-L-lysine:NADP+ oxidoreductase (L-lysine-forming) | H2O + L-saccharopine + NADP(+) <=> H(+) + 2-oxoglutarate + NADPH + L-lysinium(1+) | intracellular | 1.5.1.7, 1.5.1.8 | lys1 [NFIA_065620] | -
MNXR341_i: Acetyl-CoA:acetyl-CoA C-acetyltransferase | CoA + acetoacetyl-CoA(4-) <=> 2 acetyl-CoA(4-) | intracellular | 2.3.1.16, 2.3.1.9 | NFIA_060080 or erg10B [NFIA_096700] | -
MNXR3350_i: S-adenosyl-L-methionine:cytochrome-c-L-lysine N6-methyltransferase | S-adenosyl-L-homocysteine + Protein N6,N6,N6-trimethyl-L-lysine <=> S-adenosyl-L-methionine + protein N6,N6-dimethyl-L-lysine | intracellular | 2.1.1.43, 2.1.1.59, 2.1.1.60 | clrD [NFIA_014540] or set2 [NFIA_037130] or set1 [NFIA_051950] or NFIA_070790 or dot1 [NFIA_075180] or NFIA_084130 | -
MNXR59727_i: S-adenosyl-L-methionine:cytochrome-c-L-lysine N6-methyltransferase | S-adenosyl-L-homocysteine + protein N6,N6-dimethyl-L-lysine <=> S-adenosyl-L-methionine + Protein N6-methyl-L-lysine | intracellular | 2.1.1.43, 2.1.1.59, 2.1.1.60 | clrD [NFIA_014540] or set2 [NFIA_037130] or set1 [NFIA_051950] or NFIA_070790 or dot1 [NFIA_075180] or NFIA_084130 | -
MNXR59554_i: R03875 | H(+) + S-adenosyl-L-homocysteine + Protein N6-methyl-L-lysine <=> S-adenosyl-L-methionine + Protein lysine | intracellular | 2.1.1.43, 2.1.1.59, 2.1.1.60 | clrD [NFIA_014540] or set2 [NFIA_037130] or set1 [NFIA_051950] or NFIA_070790 or dot1 [NFIA_075180] or NFIA_084130 | -

Genes: echA, NFIA_060080, erg10B, lys1, lys9, NFIA_088830, clrD, set2, set1, NFIA_070790, dot1, NFIA_084130, aarA, kgd1, NFIA_071210, NFIA_032990, NFIA_057120, NFIA_113710, NFIA_071820, NFIA_027340, NFIA_027790, NFIA_036620, NFIA_028960